# O-Antigen nucleotide sugar biosynthesis - Serratia inhibens
KEGG pathway sply00541
Organism: Serratia inhibens (Prokaryotes > Bacteria > Enterobacteria > Serratia)
The steps and any description are KEGG's general ones. This genome's genes are matched to them by orthology.
Class: Metabolism > Glycan biosynthesis and metabolism

Und-P-alpha-L-Ara4N biosynthesis, UDP-Glc => UDP-L-Ara4FN => Und-P-alpha-L-Ara4N (module M00761, complete in this genome):
1) UDP-glucose => UDP-glucuronate. UDP-glucose + H2O + 2 NAD+ <=> UDP-glucuronate + 2 NADH + 2 H+ (R00286, EC 1.1.1.22). Catalysed by UDPglucose 6-dehydrogenase: tuaD (Q5A_014125).
2) UDP-glucuronate => UDP-L-Ara4O. UDP-glucuronate + NAD+ <=> UDP-L-Ara4O + CO2 + NADH + H+ (R07658, EC 1.1.1.305). Catalysed by UDP-4-amino-4-deoxy-L-arabinose formyltransferase / UDP-glucuronic acid dehydrogenase (UDP-4-keto-hexauronic acid decarboxylating): arnA (Q5A_010900).
3) UDP-L-Ara4O => UDP-L-Ara4N. UDP-L-Ara4O + L-Glutamate <=> UDP-L-Ara4N + 2-Oxoglutarate (R07659, EC 2.6.1.87). Catalysed by UDP-4-amino-4-deoxy-L-arabinose-oxoglutarate aminotransferase: arnB (Q5A_010890).
4) UDP-L-Ara4N => UDP-L-Ara4FN. 10-Formyltetrahydrofolate + UDP-L-Ara4N <=> Tetrahydrofolate + UDP-L-Ara4FN (R07660, EC 2.1.2.13). Catalysed by UDP-4-amino-4-deoxy-L-arabinose formyltransferase / UDP-glucuronic acid dehydrogenase (UDP-4-keto-hexauronic acid decarboxylating): arnA.
5) UDP-L-Ara4FN => Undecaprenyl phosphate alpha-L-Ara4FN. UDP-L-Ara4FN + di-trans,poly-cis-Undecaprenyl phosphate <=> Undecaprenyl phosphate alpha-L-Ara4FN + UDP (R07661, EC 2.4.2.53). Catalysed by undecaprenyl-phosphate 4-deoxy-4-formamido-L-arabinose transferase: arnC (Q5A_010895).
6) Undecaprenyl phosphate alpha-L-Ara4FN => Undecaprenyl phosphate alpha-L-Ara4N. Undecaprenyl phosphate alpha-L-Ara4FN + H2O <=> Undecaprenyl phosphate alpha-L-Ara4N + Formate (R07662, EC 3.5.1.-). Catalysed by undecaprenyl phosphate-alpha-L-ara4FN deformylase: arnD (Q5A_010905).

ADP-LDmanHep biosynthesis, sedoheptulose-7P => ADP-LDmanHep (module M00064, complete in this genome):
1) Sedoheptulose 7-phosphate <=> D-glycero-beta-D-manno-Heptose 7-phosphate (R05645, EC 5.3.1.28). Catalysed by D-sedoheptulose 7-phosphate isomerase: gmhA (Q5A_004280).
2) D-glycero-beta-D-manno-Heptose 7-phosphate => D-glycero-beta-D-manno-Heptose 1,7-bisphosphate. ATP + D-glycero-beta-D-manno-Heptose 7-phosphate <=> ADP + D-glycero-beta-D-manno-Heptose 1,7-bisphosphate (R05646, EC 2.7.1.167). Catalysed by D-beta-D-heptose 7-phosphate kinase / D-beta-D-heptose 1-phosphate adenosyltransferase: hldE (Q5A_022350).
3) D-glycero-beta-D-manno-Heptose 1,7-bisphosphate => D-glycero-beta-D-manno-Heptose 1-phosphate. D-glycero-beta-D-manno-Heptose 1,7-bisphosphate + H2O <=> D-glycero-beta-D-manno-Heptose 1-phosphate + Orthophosphate (R05647, EC 3.1.3.82). Catalysed by D-glycero-D-manno-heptose 1,7-bisphosphate phosphatase: gmhB (Q5A_019835).
4) D-glycero-beta-D-manno-Heptose 1-phosphate => ADP-D-glycero-beta-D-manno-heptose. ATP + D-glycero-beta-D-manno-Heptose 1-phosphate <=> Diphosphate + ADP-D-glycero-beta-D-manno-heptose (R05644, EC 2.7.7.70). Catalysed by D-beta-D-heptose 7-phosphate kinase / D-beta-D-heptose 1-phosphate adenosyltransferase: hldE.
5) ADP-D-glycero-beta-D-manno-heptose <=> ADP-L-glycero-beta-D-manno-heptose (R05176, EC 5.1.3.20). Catalysed by ADP-L-glycero-D-manno-heptose 6-epimerase: hldD (Q5A_025065).

CMP-KDO biosynthesis, ribulose-5P => CMP-KDO (module M00063, complete in this genome):
1) D-Ribulose 5-phosphate <=> D-Arabinose 5-phosphate. D-Arabinose 5-phosphate <=> D-Ribulose 5-phosphate (R01530, EC 5.3.1.13). Catalysed by arabinose-5-phosphate isomerase: kdsD (Q5A_022730).
2) D-Arabinose 5-phosphate => 3-Deoxy-D-manno-octulosonate 8-phosphate. 3-Deoxy-D-manno-octulosonate 8-phosphate + Orthophosphate <=> Phosphoenolpyruvate + D-Arabinose 5-phosphate + H2O (R03254, EC 2.5.1.55). Catalysed by 2-dehydro-3-deoxyphosphooctonate aldolase (KDO 8-P synthase): kdsA (Q5A_010010).
3) 3-Deoxy-D-manno-octulosonate 8-phosphate => 3-Deoxy-D-manno-octulosonate. 3-Deoxy-D-manno-octulosonate 8-phosphate + H2O <=> 3-Deoxy-D-manno-octulosonate + Orthophosphate (R03350, EC 3.1.3.45). Catalysed by 3-deoxy-D-manno-octulosonate 8-phosphate phosphatase (KDO 8-P phosphatase): kdsC (Q5A_022735).
4) 3-Deoxy-D-manno-octulosonate => CMP-3-deoxy-D-manno-octulosonate. CTP + 3-Deoxy-D-manno-octulosonate <=> Diphosphate + CMP-3-deoxy-D-manno-octulosonate (R03351, EC 2.7.7.38). Catalysed by 3-deoxy-manno-octulosonate cytidylyltransferase (CMP-KDO synthetase): kdsB (Q5A_008540).

dTDP-D-Fuc4NAc biosynthesis, Glc-1P => dTDP-D-Fuc4NAc (module M01025, complete in this genome):
1) D-Glucose 1-phosphate => dTDP-glucose. dTTP + D-Glucose 1-phosphate <=> Diphosphate + dTDP-glucose (R02328, EC 2.7.7.24). Catalysed by glucose-1-phosphate thymidylyltransferase: rmlA2 (Q5A_000705).
2) dTDP-glucose => dTDP-4-oxo-6-deoxy-D-glucose. dTDP-glucose <=> dTDP-4-oxo-6-deoxy-D-glucose + H2O (R06513, EC 4.2.1.46). Catalysed by dTDP-glucose 4,6-dehydratase: rffG (Q5A_000700).
3) dTDP-4-oxo-6-deoxy-D-glucose => dTDP-4-amino-4,6-dideoxy-D-galactose. dTDP-4-amino-4,6-dideoxy-D-galactose + 2-Oxoglutarate <=> dTDP-4-oxo-6-deoxy-D-glucose + L-Glutamate (R04438, EC 2.6.1.59). Catalysed by dTDP-4-amino-4,6-dideoxygalactose transaminase: rffA (Q5A_000715).
4) dTDP-4-amino-4,6-dideoxy-D-galactose => dTDP-4-acetamido-4,6-dideoxy-alpha-D-galactose. Acetyl-CoA + dTDP-4-amino-4,6-dideoxy-D-galactose <=> CoA + dTDP-4-acetamido-4,6-dideoxy-alpha-D-galactose (R10142, EC 2.3.1.210). Catalysed by dTDP-4-amino-4,6-dideoxy-D-galactose acyltransferase: wecD (Q5A_000710).

GDP-6-deoxy-Tal biosynthesis, GDP-Man => GDP-6-deoxy-Tal (module M01019, complete in this genome):
1) GDP-mannose => GDP-4-dehydro-6-deoxy-D-mannose. GDP-mannose <=> GDP-4-dehydro-6-deoxy-D-mannose + H2O (R00888, EC 4.2.1.47). Catalysed by GDPmannose 4,6-dehydratase: gmd (Q5A_007980).
2) GDP-4-dehydro-6-deoxy-D-mannose => GDP-6-deoxy-D-talose. GDP-6-deoxy-D-talose + NAD+ <=> GDP-4-dehydro-6-deoxy-D-mannose + NADH + H+ (R03396, EC 1.1.1.135). Catalysed by GDP-6-deoxy-D-talose 4-dehydrogenase: tld (Q5A_007985). Alternatively: GDP-6-deoxy-D-talose + NADP+ <=> GDP-4-dehydro-6-deoxy-D-mannose + NADPH + H+ (R03398, EC 1.1.1.135). Catalysed by GDP-6-deoxy-D-talose 4-dehydrogenase: tld.

UDP-ManNAcA biosynthesis, UDP-GlcNAc => UDP-ManNAcA (module M01014, complete in this genome):
1) UDP-N-acetyl-alpha-D-glucosamine <=> UDP-N-acetyl-D-mannosamine (R00420, EC 5.1.3.14). Catalysed by UDP-N-acetylglucosamine 2-epimerase (non-hydrolysing): wecB (Q5A_000690).
2) UDP-N-acetyl-D-mannosamine => UDP-N-acetyl-D-mannosaminouronate. UDP-N-acetyl-D-mannosamine + 2 NAD+ + H2O <=> UDP-N-acetyl-D-mannosaminouronate + 2 NADH + 2 H+ (R03317, EC 1.1.1.336). Catalysed by UDP-N-acetyl-D-mannosaminuronic acid dehydrogenase: wbpA (Q5A_000695).

GDP-DDmanHep biosynthesis, sedoheptulose-7P => GDP-DDmanHep (module M01028, partly present):
1) Sedoheptulose 7-phosphate <=> D-glycero-alpha-D-manno-Heptose 7-phosphate (R09769, EC 5.3.1.28). Catalysed by D-sedoheptulose 7-phosphate isomerase: gmhA.
2) D-glycero-alpha-D-manno-Heptose 7-phosphate => D-glycero-alpha-D-manno-Heptose 1,7-bisphosphate. Reaction R09770. No gene is listed for this step.
3) D-glycero-alpha-D-manno-Heptose 1,7-bisphosphate => D-glycero-alpha-D-manno-Heptose 1-phosphate. D-glycero-alpha-D-manno-Heptose 1,7-bisphosphate + H2O <=> D-glycero-alpha-D-manno-Heptose 1-phosphate + Orthophosphate (R09771, EC 3.1.3.83). Catalysed by D-glycero-D-manno-heptose 1,7-bisphosphate phosphatase: gmhB.
4) D-glycero-alpha-D-manno-Heptose 1-phosphate => GDP-D-glycero-alpha-D-manno-heptose. Reaction R09772. No gene is listed for this step.

Further reactions:
- D-Mannose 1-phosphate <=> GDP-mannose. GTP + D-Mannose 1-phosphate <=> Diphosphate + GDP-mannose (R00885, EC 2.7.7.13). Catalysed by mannose-1-phosphate guanylyltransferase: manC1_1 (Q5A_007935), manC1_2 (Q5A_007950).
- D-Glucose 1-phosphate <=> UDP-glucose. UTP + D-Glucose 1-phosphate <=> Diphosphate + UDP-glucose (R00289, EC 2.7.7.9). Catalysed by UTP--glucose-1-phosphate uridylyltransferase: galU_1 (Q5A_007850), galF (Q5A_007855), galU_2 (Q5A_014130).
- N-Acetyl-alpha-D-glucosamine 1-phosphate => UDP-N-acetyl-alpha-D-glucosamine. UTP + N-Acetyl-alpha-D-glucosamine 1-phosphate <=> Diphosphate + UDP-N-acetyl-alpha-D-glucosamine (R00416, EC 2.7.7.23). Catalysed by bifunctional UDP-N-acetylglucosamine pyrophosphorylase / glucosamine-1-phosphate N-acetyltransferase: glmU (Q5A_025500).

Modules complete in this genome:
- CMP-KDO biosynthesis, ribulose-5P => CMP-KDO (M00063)
- ADP-LDmanHep biosynthesis, sedoheptulose-7P => ADP-LDmanHep (M00064)
- Und-P-alpha-L-Ara4N biosynthesis, UDP-Glc => UDP-L-Ara4FN => Und-P-alpha-L-Ara4N (M00761)
- UDP-ManNAcA biosynthesis, UDP-GlcNAc => UDP-ManNAcA (M01014)
- dTDP-D-Fuc4NAc biosynthesis, Glc-1P => dTDP-D-Fuc4NAc (M01025)
- GDP-6-deoxy-Tal biosynthesis, GDP-Man => GDP-6-deoxy-Tal (M01019)
